# Caldicellulosiruptor naganoensis DSM 8991

Carbohydrate-active enzymes of this genome, by CAZy family (locus or protein name [GenBank protein]).
Taxonomy ID: 29324
Lineage: cellular organisms; Bacteria; Bacillati; Bacillota; Bacillota incertae sedis; Caldicellulosiruptorales; Caldicellulosiruptoraceae; Caldicellulosiruptor
Glycoside Hydrolases (GH) in 48 proteins; GlycosylTransferases (GT) in 32 proteins; Polysaccharide Lyases (PL) in 2 proteins; Carbohydrate Esterases (CE) in 4 proteins; Carbohydrate-Binding Modules (CBM) in 28 proteins

GH1
  OTJ99_002165 [WAM31317.1]
GH2
  OTJ99_000072 [WAM31643.1]
GH3
  OTJ99_002175 [WAM31326.1]
GH5
  OTJ99_000097 [WAM31666.1]
GH5+CBM28
  OTJ99_000436 [WAM32657.1]
GH5+CBM3+CBM3+GH44
  OTJ99_000849 [WAM32678.1]
GH5+CBM3+CBM3+PL9
  OTJ99_000858 [WAM32679.1]
GH9+CBM3+CBM3+CBM3+GH48
  OTJ99_000848 [WAM32318.1]
GH9+CBM3+CBM3+CBM3+GH5
  OTJ99_000852 [WAM32321.1]
GH10+CBM3+CBM3+GH12+GH48
  OTJ99_000850 [WAM32319.1]
GH13
  OTJ99_000209 [WAM31759.1]
  OTJ99_000297 [WAM31829.1]
  OTJ99_000191 [WAM31742.1]
  OTJ99_000319 [WAM31849.1]
  OTJ99_000173 [WAM31725.1]
GH15
  OTJ99_000073 [WAM31644.1]
GH20
  OTJ99_002387 [WAM32755.1]
GH23
  OTJ99_001589 [WAM30806.1]
  OTJ99_001283 [WAM30532.1]
GH26
  OTJ99_000422 (fragment) [WAM31937.1]
GH28
  OTJ99_000423 (fragment) [WAM31938.1]
  OTJ99_000424 (fragment) [WAM31939.1]
GH29
  OTJ99_000689 [WAM32174.1]
GH30
  OTJ99_002381 [WAM31498.1]
GH31
  OTJ99_000704 (YicI) [WAM32188.1]
GH32
  OTJ99_002150 [WAM31303.1]
GH36
  OTJ99_002149 [WAM31302.1]
GH42
  OTJ99_000785 [WAM32262.1]
GH65
  OTJ99_000337 (fragment) [WAM31860.1]
  OTJ99_000331 [WAM31854.1]
GH74+CBM3+CBM3+GH48
  OTJ99_000857 [WAM32326.1]
GH94
  OTJ99_002163 [WAM31315.1]
  OTJ99_002164 [WAM31316.1]
GH130
  OTJ99_001996 [WAM31171.1]
  OTJ99_002096 [WAM31257.1]
GT2
  OTJ99_000193 [WAM31744.1]
  OTJ99_002419 [WAM31529.1]
  OTJ99_002238 [WAM31376.1]
  OTJ99_000825 [WAM32298.1]
  OTJ99_001420 [WAM32706.1]
GT4
  OTJ99_001557 (fragment) [WAM30779.1]
  OTJ99_002335 [WAM31455.1]
  OTJ99_002162 [WAM31314.1]
  OTJ99_001494 [WAM30720.1]
  OTJ99_002422 [WAM31532.1]
  OTJ99_001558 (fragment) [WAM30780.1]
  OTJ99_001623 [WAM30839.1]
  OTJ99_000695 [WAM32180.1]
  OTJ99_002424 [WAM31534.1]
  OTJ99_002421 [WAM31531.1]
  OTJ99_000095 [WAM31664.1]
  OTJ99_001579 [WAM30796.1]
  OTJ99_002420 [WAM31530.1]
GT5
  OTJ99_002052 (GlgA) [WAM31220.1]
GT26
  OTJ99_000699 (CsaB) [WAM32183.1]
GT28
  OTJ99_001928 (MurG) [WAM31113.1]
  OTJ99_000917 (fragment) [WAM32682.1]
GT35
  OTJ99_000322 (GlgP) [WAM31851.1]
  OTJ99_002053 [WAM31221.1]
GT39
  OTJ99_000853 [WAM32322.1]
GT51
  OTJ99_002184 [WAM31334.1]
  OTJ99_000219 [WAM31767.1]
GT119
  OTJ99_001424 (RodA) [WAM30655.1]
  OTJ99_001929 (FtsW) [WAM31114.1]
GTnc
  OTJ99_000892 [WAM32356.1]
  OTJ99_000903 [WAM32367.1]
  OTJ99_000774 (WecB) [WAM32254.1]
CE4
  OTJ99_001259 (PdaB) [WAM30509.1]
  OTJ99_000882 [WAM32347.1]
CE9
  OTJ99_002386 (NagA) [WAM31502.1]
  OTJ99_002382 (fragment) [WAM31499.1]
CBM3
  OTJ99_000861 [WAM32680.1]
CBM20
  OTJ99_000453 [WAM31966.1]
  OTJ99_000455 [WAM31968.1]
CBM22+CBM22+GH10
  OTJ99_000466 [WAM31979.1]
CBM22+CBM22+GH10+CBM3+CBM3+GH5
  OTJ99_000851 [WAM32320.1]
CBM22+CBM22+GH10+CBMnc+CBM9
  OTJ99_002080 [WAM31244.1]
CBM41+CBM48+GH13+CBM20
  OTJ99_000452 (PulA) [WAM31965.1]
CBM48+GH13
  OTJ99_002049 (GlgB) [WAM31217.1]
  OTJ99_000428 (PulA) [WAM31942.1]
CBM50
  OTJ99_000200 [WAM31750.1]
  OTJ99_002207 [WAM31357.1]
  OTJ99_001351 [WAM30588.1]
  OTJ99_002125 (SafA) [WAM31279.1]
CBM50+CBM50
  OTJ99_002044 [WAM31213.1]
CBM54
  OTJ99_002407 [WAM31518.1]
CBM66+PL3
  OTJ99_000859 [WAM32327.1]